# Polrmt
Organism: Rattus norvegicus (translated from human by orthology)
Evidence: text mining, prediction, high-throughput screens or automatic expansion of pathway diagrams; not curated as such by hand
Identifier: D3ZYB6

Text-mined or predicted regulation:
- A6HC66 regulates transcription of Polrmt [HTRIdb, PAZAR, DoRothEA confidence D; PMID 19828020]
- Transcription factors without a cited paper, each regulates transcription of Polrmt: A0A8I5ZMQ8, Egr1, Ets1, Fos, Foxa1, Hnf4a, Tfap2c [PAZAR, DoRothEA confidence D]; A6HRJ3, A6JL60, Elk1, Mbd2, Nr2c2, Six5, Snai2, Zbtb7a [ReMap, DoRothEA confidence D]; E2f4 [HOCOMOCO, PAZAR, DoRothEA confidence C]; Esr1 [ENCODE-proximal, PAZAR, DoRothEA confidence D]; Hsf1 [ARACNe-GTEx, ReMap, DoRothEA confidence C]; Rfx2 [HOCOMOCO, ReMap, DoRothEA confidence C]